# Coenzyme metabolism > NAD/NADP biosynthesis

Organism: Lolium perenne
Source: MapMan bin assignment (PLAZA 5.0)

Coenzyme metabolism > NAD/NADP biosynthesis > de-novo pathway (3):
V3.Lp_chr5_0G18292, V3.Lp_chr5_0G5958, V3.Lp_chr6_0G1322

Coenzyme metabolism > NAD/NADP biosynthesis > Preiss-Handler salvage pathway (4):
- V3.Lp_chr2_0G18162
- V3.Lp_chr2_0G16796
- V3.Lp_chr6_0G11312
- V3.Lp_chr4_0G1800

Coenzyme metabolism > NAD/NADP biosynthesis > nicotinamide/nicotinate mononucleotide adenylyltransferase (1):
- V3.Lp_chr7_0.1G3658

Coenzyme metabolism > NAD/NADP biosynthesis > NAD synthase (1):
V3.Lp_chr2_0G4290

Coenzyme metabolism > NAD/NADP biosynthesis > NAD kinase (4):
- V3.Lp_chr1_0G13320
- V3.Lp_chr3_0G24676
- V3.Lp_chr4_0G11508
- V3.Lp_chr5_0G11628

Coenzyme metabolism > NAD/NADP biosynthesis > NAD homeostasis (2):
V3.Lp_chr6_0G20240, V3.Lp_chr6_0G20212

Identifier: 7.9
Parent bin: Coenzyme metabolism
Child terms with annotated genes: Coenzyme metabolism > NAD/NADP biosynthesis > de-novo pathway (3); Coenzyme metabolism > NAD/NADP biosynthesis > Preiss-Handler salvage pathway (4); Coenzyme metabolism > NAD/NADP biosynthesis > nicotinamide/nicotinate mononucleotide adenylyltransferase (1); Coenzyme metabolism > NAD/NADP biosynthesis > NAD synthase (1); Coenzyme metabolism > NAD/NADP biosynthesis > NAD kinase (4); Coenzyme metabolism > NAD/NADP biosynthesis > NAD homeostasis (2)
